Pathway: Steroid biosynthesis - Triticum dicoccoides (wild emmer wheat)
KEGG pathway tdc00100
Organism: Triticum dicoccoides (wild emmer wheat) (Eukaryotes > Plants > Monocots > Grass family)
Genes are placed on KEGG's reference pathway by orthology. The organism may not use every step.
Class: Metabolism > Lipid metabolism

## Phytosterol biosynthesis, squalene 2,3-epoxide => campesterol/sitosterol (module M00917, complete in this genome)
(1) (S)-2,3-Epoxysqualene <=> Cycloartenol (R03200, EC 5.4.99.8). Catalysed by cycloartenol synthase: 119315166, 119296771, 119298740, 119320747, 119325416.
(2) Cycloartenol => 24-Methylidenecycloartanol. Cycloartenol + S-Adenosyl-L-methionine <=> 24-Methylidenecycloartanol + S-Adenosyl-L-homocysteine (R07481, EC 2.1.1.41). Catalysed by sterol 24-C-methyltransferase: 119291992, 119304087.
(3) 24-Methylidenecycloartanol => 3beta-Hydroxy-4beta,14alpha-dimethyl-9beta,19-cyclo-5alpha-ergost-24(24(1))-en-4alpha-carboxylate. 24-Methylidenecycloartanol + 6 Ferrocytochrome b5 + 3 Oxygen + 6 H+ <=> 3beta-Hydroxy-4beta,14alpha-dimethyl-9beta,19-cyclo-5alpha-ergost-24(24(1))-en-4alpha-carboxylate + 6 Ferricytochrome b5 + 4 H2O (R12377, EC 1.14.18.10). Catalysed by plant 4,4-dimethylsterol C-4alpha-methyl-monooxygenase: 119328285, 119294101, 119295277, 119298075, 119298399, 119286504, 119338387, 119306308, 119274638.
(4) 3beta-Hydroxy-4beta,14alpha-dimethyl-9beta,19-cyclo-5alpha-ergost-24(24(1))-en-4alpha-carboxylate => Cycloeucalenone. 3beta-Hydroxy-4beta,14alpha-dimethyl-9beta,19-cyclo-5alpha-ergost-24(24(1))-en-4alpha-carboxylate + NAD+ <=> Cycloeucalenone + NADH + CO2 + H+ (R12371, EC 1.1.1.418). Catalysed by plant 3beta-hydroxysteroid-4alpha-carboxylate 3-dehydrogenase: 119311150, 119296052, 119296770, 119332326, 119299834, 119285843, 119304981, 119339590, 119324550.
(5) Cycloeucalenone => Cycloeucalenol. Reaction R12399. No gene is listed for this step.
(6) Cycloeucalenol <=> Obtusifoliol (R03775, EC 5.5.1.9). Catalysed by cycloeucalenol cycloisomerase: 119295069, 119318216, 119286681, 119324494.
(7) Obtusifoliol => 4alpha-Methyl-5alpha-ergosta-8,14,24(28)-trien-3beta-ol. Obtusifoliol + 3 [Reduced NADPH---hemoprotein reductase] + 3 Oxygen <=> 4alpha-Methyl-5alpha-ergosta-8,14,24(28)-trien-3beta-ol + Formate + 3 [Oxidized NADPH---hemoprotein reductase] + 4 H2O (R05731, EC 1.14.14.154). Catalysed by sterol 14alpha-demethylase: 119294231, 119294333, 119352065, 119366884, 119295519, 119296732, 119296769, 119297269, 119298738, 119298739, 119333619, 119354101, 119266702, 119300208, 119300586, 119286258, 119357397, 119358548, 119360211, 119361868, 119288375, 119306979, 119306981, 119306983, 119307202, 119274369, 119341833.
(8) 4alpha-Methyl-5alpha-ergosta-8,14,24(28)-trien-3beta-ol => 4alpha-Methylfecosterol. 4alpha-Methyl-5alpha-ergosta-8,14,24(28)-trien-3beta-ol + NADPH + H+ <=> 4alpha-Methylfecosterol + NADP+ (R07483, EC 1.3.1.70). Catalysed by Delta14-sterol reductase: 119293312, 119349675.
(9) 4alpha-Methylfecosterol <=> 24-Methylenelophenol (R07484, EC 5.3.3.5). Catalysed by cholestenol Delta-isomerase: 119298749, 119267007, 119307201, 119274819.
(10) 24-Methylenelophenol => 24-Ethylidenelophenol. S-Adenosyl-L-methionine + 24-Methylenelophenol <=> S-Adenosyl-L-homocysteine + 24-Ethylidenelophenol (R05776, EC 2.1.1.143). Catalysed by 24-methylenesterol C-methyltransferase: 119291928, 119304033, 119338335, 119274583.
(11) 24-Ethylidenelophenol => 4alpha-Carboxy-stigmasta-7,24(24(1))-dien-3beta-ol. 24-Ethylidenelophenol + 6 Ferrocytochrome b5 + 3 Oxygen + 6 H+ <=> 4alpha-Carboxy-stigmasta-7,24(24(1))-dien-3beta-ol + 6 Ferricytochrome b5 + 4 H2O (R12379, EC 1.14.18.11). Catalysed by plant 4alpha-monomethylsterol monooxygenase: 119295701, 119286129.
(12) 4alpha-Carboxy-stigmasta-7,24(24(1))-dien-3beta-ol => Avenastenone. 4alpha-Carboxy-stigmasta-7,24(24(1))-dien-3beta-ol + NAD+ <=> Avenastenone + NADH + CO2 + H+ (R12376, EC 1.1.1.418). Catalysed by plant 3beta-hydroxysteroid-4alpha-carboxylate 3-dehydrogenase: 119311150, 119296052, 119296770, 119332326, 119299834, 119285843, 119304981, 119339590, 119324550.
(13) Avenastenone => Delta7-Avenasterol. Reaction R12401. No gene is listed for this step.
(14) Delta7-Avenasterol => 5-Dehydroavenasterol. Delta7-Avenasterol + 2 Ferrocytochrome b5 + Oxygen + 2 H+ <=> 5-Dehydroavenasterol + 2 Ferricytochrome b5 + 2 H2O (R07486, EC 1.14.19.20). Catalysed by Delta7-sterol 5-desaturase: 119266756, 119274521.
(15) 5-Dehydroavenasterol <=> Isofucosterol (R07487, EC 1.3.1.21). Catalysed by 7-dehydrocholesterol reductase: 119278614, 119270461.
(16) Isofucosterol => beta-Sitosterol. Isofucosterol + NADPH + H+ <=> beta-Sitosterol + NADP+ (R07488, EC 1.3.1.-). Catalysed by Delta24-sterol reductase: 119330116, 119337318.
(17) From the product of step 9: 24-Methylenelophenol => 3beta-Hydroxyergosta-7,24(24(1))-dien-4alpha-carboxylate. 24-Methylenelophenol + 6 Ferrocytochrome b5 + 3 Oxygen + 6 H+ <=> 3beta-Hydroxyergosta-7,24(24(1))-dien-4alpha-carboxylate + 6 Ferricytochrome b5 + 4 H2O (R12378, EC 1.14.18.11). Catalysed by plant 4alpha-monomethylsterol monooxygenase: 119295701, 119286129.
(18) 3beta-Hydroxyergosta-7,24(24(1))-dien-4alpha-carboxylate => Episterone. 3beta-Hydroxyergosta-7,24(24(1))-dien-4alpha-carboxylate + NAD+ <=> Episterone + NADH + CO2 + H+ (R12375, EC 1.1.1.418). Catalysed by plant 3beta-hydroxysteroid-4alpha-carboxylate 3-dehydrogenase: 119311150, 119296052, 119296770, 119332326, 119299834, 119285843, 119304981, 119339590, 119324550.
(19) Episterone => Episterol. Reaction R12400. No gene is listed for this step.
(20) Episterol => 5-Dehydroepisterol. Episterol + 2 Ferrocytochrome b5 + Oxygen + 2 H+ <=> 5-Dehydroepisterol + 2 Ferricytochrome b5 + 2 H2O (R07491, EC 1.14.19.20). Catalysed by Delta7-sterol 5-desaturase: 119266756, 119274521.
(21) 5-Dehydroepisterol <=> 24-Methylenecholesterol (R07492, EC 1.3.1.21). Catalysed by 7-dehydrocholesterol reductase: 119278614, 119270461.
(22) 24-Methylenecholesterol => Campesterol. 24-Methylenecholesterol + NADPH + H+ <=> Campesterol + NADP+ (R07493, EC 1.3.1.-). Catalysed by Delta24-sterol reductase: 119330116, 119337318.

## Cholesterol biosynthesis, FPP => cholesterol (module M00101, partly present)
(1) trans,trans-Farnesyl diphosphate => Presqualene diphosphate. 2 trans,trans-Farnesyl diphosphate <=> Diphosphate + Presqualene diphosphate (R00702, EC 2.5.1.21). Catalysed by farnesyl-diphosphate farnesyltransferase: 119312351, 119303656.
(2) Presqualene diphosphate => Squalene. Presqualene diphosphate + NADPH + H+ <=> Diphosphate + Squalene + NADP+ (R02872, EC 2.5.1.21). Catalysed by farnesyl-diphosphate farnesyltransferase: 119312351, 119303656.
(3) Squalene => (S)-2,3-Epoxysqualene. Squalene + Oxygen + [Reduced NADPH---hemoprotein reductase] <=> (S)-2,3-Epoxysqualene + [Oxidized NADPH---hemoprotein reductase] + H2O (R02874, EC 1.14.14.17). Catalysed by squalene monooxygenase: 119285011, 119291116.
(4) (S)-2,3-Epoxysqualene => Lanosterol. Reaction R03199. No gene is listed for this step.
(5) Lanosterol => 4,4-Dimethyl-5alpha-cholesta-8,14,24-trien-3beta-ol. Lanosterol + 3 [Reduced NADPH---hemoprotein reductase] + 3 Oxygen <=> 4,4-Dimethyl-5alpha-cholesta-8,14,24-trien-3beta-ol + Formate + 3 [Oxidized NADPH---hemoprotein reductase] + 4 H2O (R05640, EC 1.14.14.154). Catalysed by sterol 14alpha-demethylase: 119294231, 119294333, 119352065, 119366884, 119295519, 119296732, 119296769, 119297269, 119298738, 119298739, 119333619, 119354101, 119266702, 119300208, 119300586, 119286258, 119357397, 119358548, 119360211, 119361868, 119288375, 119306979, 119306981, 119306983, 119307202, 119274369, 119341833.
(6) 4,4-Dimethyl-5alpha-cholesta-8,14,24-trien-3beta-ol => 14-Demethyllanosterol. 14-Demethyllanosterol + NADP+ <=> 4,4-Dimethyl-5alpha-cholesta-8,14,24-trien-3beta-ol + NADPH + H+ (R05639, EC 1.3.1.70). Catalysed by Delta14-sterol reductase: 119293312, 119349675.
(7) 14-Demethyllanosterol => 4alpha-Methylzymosterol-4-carboxylate. Reaction R07509. No gene is listed for this step.
(8) 4alpha-Methylzymosterol-4-carboxylate => 3-Keto-4-methylzymosterol. Reaction R07494. No gene is listed for this step.
(9) 3-Keto-4-methylzymosterol => 4alpha-Methylzymosterol. Reaction R07495. No gene is listed for this step.
(10) 4alpha-Methylzymosterol => 4alpha-Carboxy-5alpha-cholesta-8,24-dien-3beta-ol. Reaction R12403. No gene is listed for this step.
(11) 4alpha-Carboxy-5alpha-cholesta-8,24-dien-3beta-ol => Zymosterone. Reaction R12404. No gene is listed for this step.
(12) Zymosterone => Zymosterol. Reaction R12405. No gene is listed for this step.
(13) Zymosterol <=> 5alpha-Cholest-8-en-3beta-ol. Zymosterol + NADPH + H+ <=> 5alpha-Cholest-8-en-3beta-ol + NADP+ (R07498, EC 1.3.1.72). Catalysed by Delta24-sterol reductase: 119330116, 119337318.
(14) 5alpha-Cholest-8-en-3beta-ol => Lathosterol. Lathosterol <=> 5alpha-Cholest-8-en-3beta-ol (R03353, EC 5.3.3.5). Catalysed by cholestenol Delta-isomerase: 119298749, 119267007, 119307201, 119274819.
(15) Lathosterol => 7-Dehydrocholesterol. Lathosterol + 2 Ferrocytochrome b5 + Oxygen + 2 H+ <=> 7-Dehydrocholesterol + 2 Ferricytochrome b5 + 2 H2O (R07215, EC 1.14.19.20). Catalysed by Delta7-sterol 5-desaturase: 119266756, 119274521.
(16) 7-Dehydrocholesterol => Cholesterol. Cholesterol + NAD+ <=> 7-Dehydrocholesterol + NADH + H+ (R01451, EC 1.3.1.21). Catalysed by 7-dehydrocholesterol reductase: 119278614, 119270461. Alternatively: Cholesterol + NADP+ <=> 7-Dehydrocholesterol + NADPH + H+ (R01456, EC 1.3.1.21). Catalysed by 7-dehydrocholesterol reductase: 119278614, 119270461.

## Further reactions
  Zymosterol => Fecosterol. S-Adenosyl-L-methionine + Zymosterol <=> S-Adenosyl-L-homocysteine + Fecosterol (R04427, EC 2.1.1.41). Catalysed by sterol 24-C-methyltransferase: 119291992, 119304087.
  beta-Sitosterol => Stigmasterol. beta-Sitosterol + NADPH + H+ + Oxygen <=> Stigmasterol + NADP+ + 2 H2O (R07489, EC 1.14.19.41). Catalysed by sterol 22-desaturase: 119343557, 119344120, 119275444, 119292328, 119298617, 119267541, 119338528, 119338529, 119304413.
  Episterol => 5,7,24(28)-Ergostatrienol. Episterol + 2 Ferrocytochrome b5 + Oxygen + 2 H+ <=> 5,7,24(28)-Ergostatrienol + 2 Ferricytochrome b5 + 2 H2O (R07505). Catalysed by Delta7-sterol 5-desaturase: 119266756, 119274521.
  24-Methylenecholesterol => 24-epi-Campesterol. 24-Methylenecholesterol + NADPH + H+ <=> 24-epi-Campesterol + NADP+ (R11096, EC 1.3.1.-). Catalysed by Delta24-sterol reductase: 119330116, 119337318.
  24-epi-Campesterol => Brassicasterol. 24-epi-Campesterol + NADPH + H+ + Oxygen <=> Brassicasterol + NADP+ + 2 H2O (R11097, EC 1.14.19.41). Catalysed by sterol 22-desaturase: 119343557, 119344120, 119275444, 119292328, 119298617, 119267541, 119338528, 119338529, 119304413.
  Lanosterol <=> 24,25-Dihydrolanosterol. Lanosterol + NADPH + H+ <=> 24,25-Dihydrolanosterol + NADP+ (R03689, EC 1.3.1.72). Catalysed by Delta24-sterol reductase: 119330116, 119337318.
  Lanosterol => 4,4-Dimethyl-5alpha-cholesta-8,14,24-trien-3beta-ol. Lanosterol + 6 Reduced ferredoxin + 6 H+ + 3 Oxygen <=> 4,4-Dimethyl-5alpha-cholesta-8,14,24-trien-3beta-ol + Formate + 6 Oxidized ferredoxin + 4 H2O (R12323, EC 1.14.15.36). Catalysed by sterol 14alpha-demethylase: 119294231, 119294333, 119352065, 119366884, 119295519, 119296732, 119296769, 119297269, 119298738, 119298739, 119333619, 119354101, 119266702, 119300208, 119300586, 119286258, 119357397, 119358548, 119360211, 119361868, 119288375, 119306979, 119306981, 119306983, 119307202, 119274369, 119341833.
  14-Demethyllanosterol <=> 4,4-Dimethyl-5alpha-cholesta-8-en-3beta-ol. 14-Demethyllanosterol + NADPH + H+ <=> 4,4-Dimethyl-5alpha-cholesta-8-en-3beta-ol + NADP+ (R07499, EC 1.3.1.72). Catalysed by Delta24-sterol reductase: 119330116, 119337318.
  Zymosterol <=> 5alpha-Cholesta-7,24-dien-3beta-ol (R04804, EC 5.3.3.5). Catalysed by cholestenol Delta-isomerase: 119298749, 119267007, 119307201, 119274819.
  7-Dehydrodesmosterol <=> 7-Dehydrocholesterol. 7-Dehydrodesmosterol + NADPH + H+ <=> 7-Dehydrocholesterol + NADP+ (R07507, EC 1.3.1.72). Catalysed by Delta24-sterol reductase: 119330116, 119337318.
  Lathosterol <=> 5alpha-Cholesta-7,24-dien-3beta-ol. Lathosterol + NADP+ <=> 5alpha-Cholesta-7,24-dien-3beta-ol + NADPH + H+ (R05703, EC 1.3.1.72). Catalysed by Delta24-sterol reductase: 119330116, 119337318.
  Cholesterol <=> Desmosterol. Cholesterol + NADP+ <=> Desmosterol + H+ + NADPH (R01457, EC 1.3.1.72). Catalysed by Delta24-sterol reductase: 119330116, 119337318.
  Cholesterol ester => Cholesterol. Cholesterol ester + H2O <=> Cholesterol + Fatty acid (R01462, EC 3.1.1.13). Catalysed by lysosomal acid lipase/cholesteryl ester hydrolase: 119330798, 119331269, 119367781, 119332416, 119301060, 119338318, 119338444, 119359431, 119340640, 119308583; TAG lipase / steryl ester hydrolase / phospholipase A2 / LPA acyltransferase: 119277071, 119312420, 119269081, 119303738.

## Compounds on the reference map, across all species
Cholesterol; trans,trans-Farnesyl diphosphate; Squalene; (S)-2,3-Epoxysqualene; 7-Dehydrocholesterol; Lathosterol; Calcidiol; Calcitriol; Ergosterol; Lanosterol; beta-Sitosterol; Campesterol; Desmosterol; Cycloartenol; Obtusifoliol; Cycloeucalenol; Cholesterol ester; Presqualene diphosphate; 5alpha-Cholest-8-en-3beta-ol; Fecosterol; 4alpha-Methylzymosterol; 7-Dehydrodesmosterol; 14-Demethyllanosterol; 24,25-Dihydrolanosterol; Zymosterol; 5alpha-Cholesta-7,24-dien-3beta-ol; Ergosta-5,7,22,24(28)-tetraen-3beta-ol; Vitamin D2; Stigmasterol; Vitamin D3; Secalciferol; Brassicasterol; Isofucosterol; 24-Methylidenecycloartanol; 4,4-Dimethyl-5alpha-cholesta-8,14,24-trien-3beta-ol; 4alpha-Methyl-5alpha-ergosta-8,14,24(28)-trien-3beta-ol; 24-Methylenelophenol; 24-Ethylidenelophenol; 4alpha-Methylfecosterol; Episterol; 5-Dehydroepisterol; 24-Methylenecholesterol; Delta7-Avenasterol; 5-Dehydroavenasterol; 4alpha-Methylzymosterol-4-carboxylate; 3-Keto-4-methylzymosterol; 4,4-Dimethyl-5alpha-cholesta-8-en-3beta-ol; Calcitetrol; 24-epi-Campesterol; 4alpha-Carboxy-5alpha-cholesta-8,24-dien-3beta-ol; 3beta-Hydroxy-4beta,14alpha-dimethyl-9beta,19-cyclo-5alpha-ergost-24(24(1))-en-4alpha-carboxylate; 3beta-Hydroxyergosta-7,24(24(1))-dien-4alpha-carboxylate; 4alpha-Carboxy-stigmasta-7,24(24(1))-dien-3beta-ol; Cycloeucalenone; Episterone; Avenastenone; Zymosterone

## Modules complete in this genome
  Phytosterol biosynthesis, squalene 2,3-epoxide => campesterol/sitosterol (M00917)

## Related pathways
  Terpenoid backbone biosynthesis; Brassinosteroid biosynthesis
